KCND3: predicted functional interactions
Reactome functional interaction network. Organism: Homo sapiens.

- KCND3 has a predicted functional interaction (classifier score) with KCNA2 (0.96), KCNA3 (0.89).